A KEGG organism pathway
Organism: Streptococcus nidrosiense (Prokaryotes > Bacteria > Bacilli > Streptococcus)
Projected from a reference pathway through KEGG orthologs, so not all of it need apply to this organism.
Only part of this genome's gene assignments is listed here.

Reaction sequence 1:
1. L-Serine => O-Acetyl-L-serine. L-Serine + Acetyl-CoA <=> O-Acetyl-L-serine + CoA (R00586, EC 2.3.1.30). Catalysed by serine O-acetyltransferase: cysE (AAFQ93_04955).
2. O-Acetyl-L-serine + Hydrogen sulfide => L-Cysteine. O-Acetyl-L-serine + Hydrogen sulfide <=> L-Cysteine + Acetate (R00897, EC 2.5.1.47). Catalysed by cysteine synthase: cysK (AAFQ93_02060).

Further reactions:
* L-Homoserine => O-Succinyl-L-homoserine. Succinyl-CoA + L-Homoserine <=> CoA + O-Succinyl-L-homoserine (R01777, EC 2.3.1.46). Catalysed by homoserine O-succinyltransferase/O-acetyltransferase: metA (AAFQ93_04775).

This pathway is Sulfur metabolism - Streptococcus nidrosiense.
KEGG pathway snid00920
Class: Metabolism > Energy metabolism

Sulfur is an essential element for life and the metabolism of organic sulfur compounds plays an important role in the global sulfur cycle. Sulfur occurs in various oxidation states ranging from +6 in sulfate to -2 in sulfide (H2S). Sulfate reduction can occur in both an energy consuming assimilatory pathway and an energy producing dissimilatory pathway. The assimilatory pathway, which is found in a wide range of organisms, produces reduced sulfur compounds for the biosynthesis of S-containing amino acids and does not lead to direct excretion of sulfide. In the dissimilatory pathway, which is restricted to obligatory anaerobic bacterial and archaeal lineages, sulfate (or sulfur) is the terminal electron acceptor of the respiratory chain producing large quantities of inorganic sulfide. Both pathways start from the activation of sulfate by reaction with ATP to form adenylyl sulfate (APS). In the assimilatory pathway APS is converted to 3'-phosphoadenylyl sulfate (PAPS) and then reduced to sulfite, and sulfite is further reduced to sulfide by the assimilatory sulfite reductase. In the dissimilatory pathway APS is directly reduced to sulfite, and sulfite is further reduced to sulfide by the dissimilatory sulfite reductase. The capacity for oxidation of sulfur is quite widespread among bacteria and archaea, comprising phototrophs and chemolithoautotrophs. The SOX (sulfur-oxidation) system is a well-known sulfur oxidation pathway and is found in both photosynthetic and non-photosynthetic sulfur-oxidizing bacteria. Green sulfur bacteria and purple sulfur bacteria carry out anoxygenic photosynthesis with reduced sulfur compounds such as sulfide and elemental sulfur, as well as thiosulfate (in some species with the SOX system), as the electron donor for photoautotrophic growth. In some chemolithoautotrophic sulfur oxidizers (such as Thiobacillus denitrificans), it has been suggested that dissimilatory sulfur reduction enzymes operate in the reverse direction, forming a sulfur oxidation pathway from sulfite to APS and then to sulfate.

Modules complete in this genome:
* Cysteine biosynthesis, serine => cysteine (M00021)
